FMN biosynthesis in Actinoplanes lutulentus

Class: Cofactor biosynthesis. Proteins placed by automatic annotation (unreviewed entries).

Sub-pathway: FMN from riboflavin (ATP route)
Step 1 of 1: riboflavin kinase (EC 2.7.1.26); FAD synthase (EC 2.7.7.2). Genes: B0I29_11282 (A0A327Z9X9)
  riboflavin + ATP = FMN + ADP + H(+) [RHEA:14357]
  FMN + ATP + H(+) = FAD + diphosphate [RHEA:17237]
